One subsystem of 223184.29 (emmamglass/ProbioticsAndWomensHealth), a genome-scale metabolic model of Kocuria marina: 16 reactions and 22 genes.
The model file names no subsystems; reactions are grouped by the subsystem or pathway that their identifiers have in BiGG, VMH, KEGG or MetaCyc, so a group may be only a fragment of its pathway.
The model names genes by KEGG entries, such as kod:HBK84_10375. These are probably homologs, not this organism's own genes.

- Pretyrosine + H+ => H2O + CO2 + L-Phenylalanine in the cytosol. L-Arogenate hydro-lyase (decarboxylating) (EC 4.2.1.51, 4.2.1.91), encoded by kod:HBK84_10375 or bbay:A4V04_08065 or pru:PRU_0284.
- H2O + Phosphoenolpyruvate + D-Erythrose4-phosphate => DAHP + Phosphate in the cytosol. Dahpsyn-Rxn.N (EC 2.5.1.54, 4.1.2.15), encoded by kod:HBK84_07920.
- DAHP => 5-Dehydroquinate + Phosphate in the cytosol. 3-Dehydroquinate-Synthase-Rxn.D (EC 4.2.3.4), encoded by roo:G5S37_04910 or kod:HBK84_07040.
- 5-Dehydroquinate <=> H2O + 3-Dehydroshikimate in the cytosol. 3-DEHYDROQUINATE-DEHYDRATASE-RXN (EC 4.2.1.10), encoded by kii:KocCE7_02285.
- NADP + Shikimate <=> 3-Dehydroshikimate + NADPH + H+ in the cytosol. Shikimate 5-Dehydrogenase (EC 1.1.1.25, 1.1.1.282), encoded by kii:KocCE7_12080 or kii:KocCE7_06890.
- Indoleglycerol phosphate <=> indol + Glyceraldehyde3-phosphate in the cytosol. (1S,2R)-1-C-(Indol-3-Yl)Glycerol 3-Phosphate D-Glyceraldehyde-3-Phosphate-Lyase (EC 4.1.2.8, 4.2.1.20), encoded by kii:KocCE7_06050 or kod:HBK84_06225.
- L-Serine + indol => L-Tryptophan + H2O in the cytosol. L-Serine hydro-lyase (adding indoleglycerol-phosphate) (EC 4.2.1.122, 4.2.1.20), encoded by kii:KocCE7_06050 or kod:HBK84_06225.
- Shikimate + ATP <=> ADP + H+ + 3-phosphoshikimate in the cytosol. ATP:shikimate 3-phosphotransferase (EC 2.7.1.71), encoded by roo:G5S37_04910 or kii:KocCE7_06880.
- 3-phosphoshikimate + Phosphoenolpyruvate => Phosphate + 5-O--1-Carboxyvinyl-3-phosphoshikimate in the cytosol. 3-Phosphoshikimate 1-Carboxyvinyltransferase (EC 2.5.1.19), encoded by cceu:CBR64_18475 or kii:KocCE7_04690.
- 5-O--1-Carboxyvinyl-3-phosphoshikimate => Chorismate + Phosphate in the cytosol. Chorismate Synthase (EC 4.2.3.5), encoded by kod:HBK84_07050.
- Chorismate => Prephenate in the cytosol. Chorismate Mutase (EC 5.4.99.5), encoded by kii:KocCE7_04475.
- Prephenate + H+ => H2O + CO2 + Phenylpyruvate in the cytosol. Prephenate Dehydratase (EC 4.2.1.51, 4.2.1.91), encoded by kod:HBK84_10375 or bbay:A4V04_08065 or pru:PRU_0284.
- NAD + Prephenate => NADH + CO2 + p-hydroxyphenylpyruvate in the cytosol. Prephenate Dehydrogenase (EC 1.3.1.12), encoded by kii:KocCE7_08100.
- L-Glutamine + Chorismate => Pyruvate + L-Glutamate + H+ + Anthranilate in the cytosol. ANS (EC 4.1.3.27), encoded by arh:AHiyo8_10230 or kod:HBK84_06205.
- Anthranilate + PRPP => N-5-phosphoribosyl-anthranilate + PPi + H+ in the cytosol. ANPRT (EC 2.4.2.18), encoded by daa:AKL17_1428 or sat:SYN_02590 or kii:KocCE7_06580.
- NH3 + Chorismate => H2O + Pyruvate + H+ + Anthranilate in the cytosol. Chorismate Pyruvate-Lyase (Amino-Accepting; Anthranilate-Forming) (EC 4.1.3.27), encoded by arh:AHiyo8_10230 or kod:HBK84_06205.

Subsystem: Phenylalanine, tyrosine and tryptophan biosynthesis